5-phospho-alpha-D-ribose 1-diphosphate biosynthesis in Pseudomonas orientalis

Class: Metabolic intermediate biosynthesis. Proteins placed by automatic annotation (unreviewed entries).

Sub-pathway: 5-phospho-alpha-D-ribose 1-diphosphate from D-ribose 5-phosphate (route I)
Step 1 of 1: ribose-phosphate diphosphokinase (EC 2.7.6.1). Genes: prs (SAMN04490197_4538, A0A3G7X9S3)
  D-ribose 5-phosphate + ATP = 5-phospho-alpha-D-ribose 1-diphosphate + AMP + H(+) [RHEA:15609]

Sub-pathway: 5-phospho-alpha-D-ribose 1-diphosphate from D-ribose 5-phosphate (route II)
Step 3 of 3: ribose 1,5-bisphosphate phosphokinase (EC 2.7.4.23). Genes: phnN (SAMN04490197_5634, A0A1H2I5R5)
  alpha-D-ribose 1,5-bisphosphate + ATP = 5-phospho-alpha-D-ribose 1-diphosphate + ADP [RHEA:20109]
